Organism: Rubrobacter tropicus. Proteins placed by automatic annotation (unreviewed entries).

Sub-pathway: FAD from FMN
Step 1 of 1: FAD synthase (EC 2.7.7.2); riboflavin kinase (EC 2.7.1.26). Genes: GBA63_10275 (A0A6G8Q936)
  FMN + ATP + H(+) = FAD + diphosphate [RHEA:17237]
  riboflavin + ATP = FMN + ADP + H(+) [RHEA:14357]

Pathway: FAD biosynthesis (cofactor biosynthesis) in Rubrobacter tropicus.
